CDP-diacylglycerol biosynthesis in Asanoa ishikariensis

Class: Phospholipid metabolism. Proteins placed by automatic annotation (unreviewed entries).

Sub-pathway: CDP-diacylglycerol from sn-glycerol 3-phosphate
Step 3 of 3: phosphatidate cytidylyltransferase (EC 2.7.7.41). Genes: SAMN05421684_3945 (A0A1H3RKN1)
  a 1,2-diacyl-sn-glycero-3-phosphate + CTP + H(+) = a CDP-1,2-diacyl-sn-glycerol + diphosphate [RHEA:16229]
